TRNA-queuosine biosynthesis in Salipiger pallidus

Class: tRNA modification. Proteins placed by automatic annotation (unreviewed entries).

Member: preQ1 synthase (EC 1.7.1.13). Genes: queF (GCM10011415_04070, A0A8J3EDW3)
  7-aminomethyl-7-carbaguanine + 2 NADP(+) = 7-cyano-7-carbaguanine + 2 NADPH + 3 H(+) [RHEA:13409]
Member: tRNA-guanosine(34) preQ1 transglycosylase (EC 2.4.2.29). Genes: tgt (GCM10011415_04620, A0A8J2ZGS5)
  7-aminomethyl-7-carbaguanine + guanosine(34) in tRNA = 7-aminomethyl-7-carbaguanosine(34) in tRNA + guanine [RHEA:24104]
Member: S-adenosylmethionine:tRNA ribosyltransferase-isomerase (EC 2.4.99.17). Genes: queA (GCM10011415_04480, A0A8J3EF48)
  7-aminomethyl-7-carbaguanosine(34) in tRNA + S-adenosyl-L-methionine = epoxyqueuosine(34) in tRNA + adenine + L-methionine + 2 H(+) [RHEA:32155]
Member: epoxyqueuosine reductase (EC 1.17.99.6). Genes: queG (GCM10011415_12730, A0A8J3EFW1)
  epoxyqueuosine(34) in tRNA + AH2 = queuosine(34) in tRNA + A + H2O [RHEA:32159]
